Fructose and mannose metabolism - Alloactinosynnema sp. L-07
KEGG pathway alo00051
Organism: Alloactinosynnema sp. L-07 (Prokaryotes > Bacteria > Actinomycetota > Alloactinosynnema)
Derived from the reference map by orthology, which does not show that the pathway is active here.
Class: Metabolism > Carbohydrate metabolism

## GDP-Man biosynthesis, Fru-6P => GDP-Man (module M01000, complete in this genome)
Step 1: D-Fructose 6-phosphate <=> D-Mannose 6-phosphate. D-Mannose 6-phosphate <=> D-Fructose 6-phosphate (R00772, EC 5.3.1.8). Catalysed by mannose-6-phosphate isomerase: CRK59719; glucose/mannose-6-phosphate isomerase: CRK56709.
Step 2: D-Mannose 6-phosphate <=> D-Mannose 1-phosphate (R01818, EC 5.4.2.8). Catalysed by phosphomannomutase: CRK59722, CRK59817.
Step 3: D-Mannose 1-phosphate => GDP-mannose. GTP + D-Mannose 1-phosphate <=> Diphosphate + GDP-mannose (R00885, EC 2.7.7.13). Catalysed by mannose-1-phosphate guanylyltransferase: CRK59736.

## Further reactions
D-Fructose => D-Fructose 6-phosphate. ATP + D-Fructose <=> ADP + D-Fructose 6-phosphate (R00760, EC 2.7.1.4). Catalysed by fructokinase: CRK57463.
D-Fructose 6-phosphate => D-Fructose 1,6-bisphosphate. ATP + D-Fructose 6-phosphate <=> ADP + D-Fructose 1,6-bisphosphate (R00756, EC 2.7.1.11). Catalysed by ATP-dependent phosphofructokinase / diphosphate-dependent phosphofructokinase: CRK55716.
D-Fructose 1,6-bisphosphate => D-Fructose 6-phosphate. D-Fructose 1,6-bisphosphate + H2O <=> D-Fructose 6-phosphate + Orthophosphate (R00762, EC 3.1.3.11). Catalysed by fructose-1,6-bisphosphatase II: CRK61615.
D-Fructose 6-phosphate <=> D-Fructose 1,6-bisphosphate. Diphosphate + D-Fructose 6-phosphate <=> Orthophosphate + D-Fructose 1,6-bisphosphate (R00764, EC 2.7.1.90). Catalysed by ATP-dependent phosphofructokinase / diphosphate-dependent phosphofructokinase: CRK55716.
D-Fructose 1,6-bisphosphate <=> D-Glyceraldehyde 3-phosphate. D-Fructose 1,6-bisphosphate <=> Glycerone phosphate + D-Glyceraldehyde 3-phosphate (R01068, EC 4.1.2.13). Catalysed by fructose-bisphosphate aldolase, class II: CRK57381, CRK60485.
D-Glyceraldehyde 3-phosphate <=> Glycerone phosphate (R01015, EC 5.3.1.1). Catalysed by triosephosphate isomerase (TIM): CRK56321.
D-Fructose 1-phosphate <=> Glycerone phosphate + D-Glyceraldehyde (R02568, EC 4.1.2.13). Catalysed by fructose-bisphosphate aldolase, class II: CRK57381, CRK60485.
D-Fructose 1-phosphate => D-Fructose 1,6-bisphosphate. ATP + D-Fructose 1-phosphate <=> ADP + D-Fructose 1,6-bisphosphate (R13203, EC 2.7.1.56). Catalysed by 1-phosphofructokinase: CRK55584.
D-Allose 6-phosphate <=> D-Allulose 6-phosphate (R09030, EC 5.3.1.6). Catalysed by ribose 5-phosphate isomerase B: CRK55377.

## Modules complete in this genome
GDP-Man biosynthesis, Fru-6P => GDP-Man (M01000)
